Biotin biosynthesis in Thalassotalea agarivorans

Class: Cofactor biosynthesis. Proteins placed by automatic annotation (unreviewed entries).

Sub-pathway: 7,8-diaminononanoate from 8-amino-7-oxononanoate (SAM route)
Step 1 of 1: adenosylmethionine--8-amino-7-oxononanoate transaminase (EC 2.6.1.62). Genes: bioA (SAMN05660429_02040, A0A1I0F429)
  (8S)-8-amino-7-oxononanoate + S-adenosyl-L-methionine = S-adenosyl-4-methylsulfanyl-2-oxobutanoate + (7R,8S)-7,8-diammoniononanoate [RHEA:16861]

Sub-pathway: biotin from 7,8-diaminononanoate
Step 1 of 2: dethiobiotin synthase (EC 6.3.3.3). Genes: bioD (SAMN05660429_02036, A0A1I0F3S8)
  (7R,8S)-7,8-diammoniononanoate + CO2 + ATP = (4R,5S)-dethiobiotin + ADP + phosphate + 3 H(+) [RHEA:15805]
Step 2 of 2: biotin synthase (EC 2.8.1.6). Genes: bioB (SAMN05660429_02039, A0A1I0F4G9)
  (4R,5S)-dethiobiotin + (sulfur carrier)-SH + 2 reduced [2Fe-2S]-[ferredoxin] + 2 S-adenosyl-L-methionine = (sulfur carrier)-H + biotin + 2 5'-deoxyadenosine + 2 L-methionine + 2 oxidized [2Fe-2S]-[ferredoxin] [RHEA:22060]

Not placed at a step:
Member: malonyl-[acyl-carrier protein] O-methyltransferase (EC 2.1.1.197). Genes: bioC (SAMN05660429_02037, A0A1I0F2M4)
  malonyl-[ACP] + S-adenosyl-L-methionine = malonyl-[ACP] methyl ester + S-adenosyl-L-homocysteine [RHEA:17105]
Member: 8-amino-7-oxononanoate synthase (EC 2.3.1.47). Genes: SAMN05660429_02038 (A0A1I0F281)
  6-carboxyhexanoyl-[ACP] + L-alanine + H(+) = (8S)-8-amino-7-oxononanoate + holo-[ACP] + CO2 [RHEA:42288]
Member: pimeloyl-[acyl-carrier protein] methyl ester esterase (EC 3.1.1.85). Genes: bioH (SAMN05660429_02861, A0A1I0HQ47)
  6-carboxyhexanoyl-[ACP] methyl ester + H2O = 6-carboxyhexanoyl-[ACP] + methanol + H(+) [RHEA:42700]
